Cofactor and Prosthetic Group Biosynthesis in Leptothrix cholodnii SP 6
Subsystem of EMBL GEMs Leptothrix cholodnii SP 6, a genome-scale metabolic model of Leptothrix cholodnii SP 6. It holds 127 reactions and 123 genes.
The model file names no subsystems; reactions are grouped by the subsystem or pathway that their identifiers have in BiGG, VMH, KEGG or MetaCyc, so a group may be only a fragment of its pathway.

- Chorismate + L-Glutamine → 4-amino-4-deoxychorismate + L-Glutamate in the cytosol. 4-amino-4-deoxychorismate synthase (EC 2.6.1.85), encoded by WP_012345688.1.
- 4-amino-4-deoxychorismate → 4-Aminobenzoate + H+ + Pyruvate in the cytosol. 4-aminobenzoate synthase (EC 4.1.3.38), encoded by WP_012345688.1 or WP_043705072.1.
- 4-Aminobenzoate + 6-hydroxymethyl-dihydropterin pyrophosphate → Dihydropteroate + Diphosphate in the cytosol. Dihydropteroate synthase (EC 2.5.1.15), encoded by WP_012347835.1.
- ATP + Dihydropteroate + L-Glutamate → ADP + 7,8-Dihydrofolate + H+ + Phosphate in the cytosol. Dihydrofolate synthase (EC 6.3.2.17), encoded by WP_012346713.1.
- 7,8-Dihydrofolate + H+ + NADPH ⇌ NADP+ + 5,6,7,8-Tetrahydrofolate in the cytosol. Dihydrofolate reductase (EC 1.5.1.3), encoded by WP_012346290.1.
- Glyceraldehyde 3-phosphate + H+ + Pyruvate → CO2 + 1-deoxy-D-xylulose 5-phosphate in the cytosol. 1-deoxy-D-xylulose 5-phosphate synthase (EC 2.2.1.7), encoded by WP_012348378.1.
- 1-deoxy-D-xylulose 5-phosphate + H+ + NADPH → 2-C-methyl-D-erythritol 4-phosphate + NADP+ in the cytosol. 1-deoxy-D-xylulose reductoisomerase (EC 1.1.1.267), encoded by WP_012347863.1.
- 2-C-methyl-D-erythritol 4-phosphate + CTP + H+ → 4-(cytidine 5'-diphospho)-2-C-methyl-D-erythritol + Diphosphate in the cytosol. 2-C-methyl-D-erythritol 4-phosphate cytidylyltransferase (EC 2.7.7.60), encoded by WP_012347319.1.
- 4-(cytidine 5'-diphospho)-2-C-methyl-D-erythritol + ATP → 2-phospho-4-(cytidine 5'-diphospho)-2-C-methyl-D-erythritol + ADP + H+ in the cytosol. 4-(cytidine 5'-diphospho)-2-C-methyl-D-erythritol kinase (EC 2.7.1.148), encoded by WP_043705745.1.
- 2-phospho-4-(cytidine 5'-diphospho)-2-C-methyl-D-erythritol → 2-C-methyl-D-erythritol 2,4-cyclodiphosphate + CMP in the cytosol. 2-C-methyl-D-erythritol 2,4-cyclodiphosphate synthase (EC 4.6.1.12), encoded by WP_012347317.1.
- 2-C-methyl-D-erythritol 2,4-cyclodiphosphate + NADH → 1-hydroxy-2-methyl-2-(E)-butenyl 4-diphosphate + H2O + NAD+ in the cytosol. 2C-methyl-D-erythritol 2,4 cyclodiphosphate dehydratase, encoded by WP_012347820.1 or WP_012347887.1.
- H+ + 1-hydroxy-2-methyl-2-(E)-butenyl 4-diphosphate + NADH → Dimethylallyl diphosphate + H2O + NAD+ in the cytosol. 1-hydroxy-2-methyl-2-(E)-butenyl 4-diphosphate reductase (dmpp) (EC 1.17.1.2), encoded by WP_012345730.1 or WP_012345998.1.
- Dimethylallyl diphosphate + Isopentenyl diphosphate → Geranyl diphosphate + Diphosphate in the cytosol. Dimethylallyltranstransferase (EC 2.5.1.1), encoded by WP_012348377.1.
- Geranyl diphosphate + Isopentenyl diphosphate → Farnesyl diphosphate + Diphosphate in the cytosol. Geranyltranstransferase (EC 2.5.1.10), encoded by WP_012347570.1 or WP_012348377.1.
- Farnesyl diphosphate + H2O + Protoheme → Heme O + Diphosphate in the cytosol. Heme O synthase (EC 2.5.1.-), encoded by WP_012348829.1.
- Farnesyl diphosphate + 5 Isopentenyl diphosphate → All-trans-Octaprenyl diphosphate + 5 Diphosphate in the cytosol. Octaprenyl pyrophosphate synthase (EC 2.5.1.90), encoded by WP_012348283.1.
- 1,4-Dihydroxy-2-naphthoate + H+ + All-trans-Octaprenyl diphosphate → 2-Demethylmenaquinol 8 + CO2 + Diphosphate in the cytosol. 1,4-dihydroxy-2-naphthoate octaprenyltransferase (EC 2.5.1.74), encoded by WP_012349013.1.
- 2-Demethylmenaquinol 8 + S-Adenosyl-L-methionine → S-Adenosyl-L-homocysteine + H+ + Menaquinol 8 in the cytosol. S-adenosylmethione:2-demthylmenaquinole methyltransferase (menaquinone 8) (EC 2.1.1.163), encoded by WP_012348513.1.
- 4-Hydroxybenzoate + All-trans-Octaprenyl diphosphate → 3-Octaprenyl-4-hydroxybenzoate + Diphosphate in the cytosol. Hydroxybenzoate octaprenyltransferase (EC 2.5.1.39), encoded by WP_012346641.1.
- 3-Octaprenyl-4-hydroxybenzoate + H+ → 2-Octaprenylphenol + CO2 in the cytosol. Octaprenyl-hydroxybenzoate decarboxylase (EC 4.1.1.98), encoded by WP_012345613.1 or WP_012347944.1 or (WP_012345613.1 and WP_012347944.1).
- 2-Octaprenylphenol + 0.5 O2 → 2-Octaprenyl-6-hydroxyphenol in the cytosol. 2-Octaprenylphenol hydroxylase, encoded by WP_012349009.1.
- Farnesyl diphosphate + 8 Isopentenyl diphosphate → 8 Diphosphate + Undecaprenyl diphosphate in the cytosol. Undecaprenyl diphosphate synthase (EC 2.5.1, 2.5.1.31, 2.5.1.), encoded by WP_012347865.1.
- H+ + 1-hydroxy-2-methyl-2-(E)-butenyl 4-diphosphate + NADH → H2O + Isopentenyl diphosphate + NAD+ in the cytosol. 1-hydroxy-2-methyl-2-(E)-butenyl 4-diphosphate reductase (ipdp) (EC 1.17.1.2), encoded by WP_012345730.1 or WP_012345998.1.
- 1-deoxy-D-xylulose 5-phosphate + NAD+ + O-Phospho-4-hydroxy-L-threonine → CO2 + H+ + 2 H2O + NADH + Pyridoxine 5'-phosphate + Phosphate in the cytosol. Pyridoxine 5'-phosphate synthase, no gene assigned.
- O2 + Pyridoxine 5'-phosphate → Hydrogen peroxide + Pyridoxal 5'-phosphate in the cytosol. Pyridoxine 5'-phosphate oxidase (EC 1.4.3.5), encoded by WP_012347873.1 or WP_012347941.1.
- D-Alanine + Pyridoxal 5'-phosphate → Pyridoxamine 5'-phosphate + Pyruvate in the cytosol. D-alanine transaminase, encoded by WP_012347946.1.
- H2O + O2 + Pyridoxamine 5'-phosphate → Hydrogen peroxide + Ammonium + Pyridoxal 5'-phosphate in the cytosol. Pyridoxamine 5'-phosphate oxidase (EC 1.4.3.5), encoded by WP_012347873.1 or WP_012347941.1.
- L-Alanine + Pyridoxal 5'-phosphate → Pyridoxamine 5'-phosphate + Pyruvate in the cytosol. Alanine transaminase, encoded by WP_012347946.1.
- ATP + L-Cysteine + 1-deoxy-D-xylulose 5-phosphate + L-Tyrosine → 4-Methyl-5-(2-phosphoethyl)-thiazole + L-Alanine + AMP + CO2 + H+ + H2O + Diphosphate + 4-Hydroxy-benzyl alcohol in the cytosol. Thiazole phosphate synthesis, encoded by WP_012347454.1 or WP_043705942.1.
- 2-Methyl-4-amino-5-hydroxymethylpyrimidine diphosphate + 4-Methyl-5-(2-phosphoethyl)-thiazole + H+ → Diphosphate + Thiamin monophosphate in the cytosol. Thiamine-phosphate diphosphorylase (EC 2.5.1.3), encoded by WP_012347230.1 or WP_012347231.1.
- ATP + Thiamin monophosphate → ADP + Thiamine diphosphate in the cytosol. Thiamine-phosphate kinase (EC 2.7.4.16), encoded by WP_012347459.1 or WP_043705942.1.
- H2O + Thiamine diphosphate → H+ + Phosphate + Thiamin monophosphate in the cytosol. Thiamin pyrophosphatase (EC 3.6.1.15), encoded by WP_012345465.1.
- ATP + L-Cysteine + L-Glutamate → ADP + Gamma-L-Glutamyl-L-cysteine + H+ + Phosphate in the cytosol. Gamma-glutamylcysteine synthetase (EC 6.3.2.2), encoded by WP_012346953.1.
- ATP + Gamma-L-Glutamyl-L-cysteine + Glycine → ADP + Reduced glutathione + H+ + Phosphate in the cytosol. Glutathione synthetase (EC 6.3.2.3), encoded by WP_012348909.1.
- Formaldehyde + Reduced glutathione ⇌ Hydroxymethylglutathione in the cytosol. Formaldehyde glutathione ligase (spontaneous) (EC 4.4.1.22), spontaneous (no gene).
- Hydroxymethylglutathione + NAD+ ⇌ S-Formylglutathione + H+ + NADH in the cytosol. Formaldehyde dehydrogenase (EC 1.1.1, 1.1.1.284), encoded by WP_012348260.1.
- S-Formylglutathione + H2O → Formate + Reduced glutathione + H+ in the cytosol. S-Formylglutathione hydralase (EC 3.1.2.12), encoded by WP_012348261.1.
- ATP + L-Glutamate + TRNA (Glu) → AMP + L-Glutamyl-tRNA(Glu) + Diphosphate in the cytosol. Glutamyl-tRNA synthetase (EC 6.1.1.24), encoded by WP_012345727.1 or WP_012346718.1.
- L-Glutamyl-tRNA(Glu) + H+ + NADPH → L-Glutamate 1-semialdehyde + NADP+ + TRNA (Glu) in the cytosol. Glutamyl-tRNA reductase (EC 1.2.1.70), encoded by WP_012345618.1.
- L-Glutamate 1-semialdehyde ⇌ 5-Amino-4-oxopentanoate in the cytosol. Glutamate-1-semialdehyde aminotransferase (EC 5.4.3.8), encoded by WP_012348973.1.
- 2 5-Amino-4-oxopentanoate → H+ + 2 H2O + Porphobilinogen in the cytosol. Porphobilinogen synthase (EC 4.2.1.24), encoded by WP_012345411.1.
- H2O + 4 Porphobilinogen → Hydroxymethylbilane + 4 Ammonium in the cytosol. Hydroxymethylbilane synthase (EC 4.3.1.8), encoded by WP_012345799.1.
- Hydroxymethylbilane → H2O + Uroporphyrinogen III in the cytosol. Uroporphyrinogen-III synthase (EC 4.2.1.75), encoded by WP_012345800.1.
- 2 S-Adenosyl-L-methionine + Uroporphyrinogen III → 2 S-Adenosyl-L-homocysteine + Dihydrosirohydrochlorin + H+ in the cytosol. Uroporphyrinogen methyltransferase (EC 2.1.1.107), encoded by WP_012345801.1 or WP_012346471.1 or WP_012347808.1.
- Dihydrosirohydrochlorin + NAD+ → H+ + NADH + Sirohydrochlorin in the cytosol. Sirohydrochlorin dehydrogenase (NAD) (EC 1.3.1.76), encoded by WP_012346471.1.
- Fe2+ + Sirohydrochlorin → 3 H+ + Siroheme in the cytosol. Sirohydrochlorin ferrochelatase (EC 4.99.1.4), encoded by WP_012346471.1.
- 4 H+ + Uroporphyrinogen III → 4 CO2 + Coproporphyrinogen III in the cytosol. Uroporphyrinogen decarboxylase (uroporphyrinogen III) (EC 4.1.1.37), encoded by WP_012348525.1.
- Coproporphyrinogen III + 2 H+ + O2 → 2 CO2 + 2 H2O + Protoporphyrinogen IX in the cytosol. Coproporphyrinogen oxidase (O2 required) (EC 1.3.3.3), encoded by WP_012346979.1.
- 1.5 O2 + Protoporphyrinogen IX → 3 H2O + Protoporphyrin in the cytosol. Protoporphyrinogen oxidase (aerobic) (EC 1.3.3.4), encoded by WP_012345616.1 or WP_012349225.1.
- Fe2+ + Protoporphyrin → 2 H+ + Protoheme in the cytosol. Ferrochelatase (EC 4.99.1.1), encoded by WP_012347586.1.
- 2 S-Adenosyl-L-methionine + Coproporphyrinogen III → 2 CO2 + 2 5'-Deoxyadenosine + 2 L-Methionine + Protoporphyrinogen IX in the cytosol. Oxygen Independent coproporphyrinogen-III oxidase (EC 1.3.99.22), encoded by WP_012345740.1 or WP_012347790.1.
- 5'-Deoxyadenosine + H2O → 5'-deoxyribose + Adenine in the cytosol. 5'-deoxyadenosine nuclosidase, encoded by WP_012345459.1.
- L-Glutamate + 2-Oxo-3-hydroxy-4-phosphobutanoate ⇌ 2-Oxoglutarate + O-Phospho-4-hydroxy-L-threonine in the cytosol. O-Phospho-4-hydroxy-L-threonine:2-oxoglutarate aminotransferase (EC 2.6.1.52), encoded by WP_012348025.1.
- 2-Demethylmenaquinone 8 + S-Adenosyl-L-methionine → S-Adenosyl-L-homocysteine + H+ + Menaquinone 8 in the cytosol. S-adenosylmethione:2-demethylmenaquinone methyltransferase, encoded by WP_012347036.1 or WP_012348035.1 or WP_012348513.1.
- L-Aspartate + Menaquinone 8 → H+ + Iminoaspartate + Menaquinol 8 in the cytosol. L-aspartate oxidase, encoded by WP_012347044.1.
- Dihydroxyacetone phosphate + Iminoaspartate → 2 H2O + Phosphate + Quinolinate in the cytosol. Quinolinate synthase (EC 2.5.1.72), encoded by WP_012347042.1.
- 2 H+ + 5-Phospho-alpha-D-ribose 1-diphosphate + Quinolinate → CO2 + Nicotinate D-ribonucleotide + Diphosphate in the cytosol. Nicotinate-nucleotide diphosphorylase (carboxylating) (EC 2.4.2.19), encoded by WP_012346937.1.
- 5-amino-1-(5-phospho-D-ribosyl)imidazole + H2O → 4-Amino-2-methyl-5-phosphomethylpyrimidine + 2 Formate + 4 H+ in the cytosol. 4-amino-2-methyl-5-phosphomethylpyrimidine synthetase, encoded by WP_012347451.1.
- 4-Amino-2-methyl-5-phosphomethylpyrimidine + ATP → 2-Methyl-4-amino-5-hydroxymethylpyrimidine diphosphate + ADP in the cytosol. Phosphomethylpyrimidine kinase (EC 2.7.4.7), encoded by WP_012347230.1 or WP_012347455.1 or WP_012348972.1.
- 2-Methyl-4-amino-5-hydroxymethylpyrimidine diphosphate + H2O → 4-Amino-2-methyl-5-phosphomethylpyrimidine + H+ + Phosphate in the cytosol. 2-Methyl-4-amino-5-hydroxymethylpyrimidine diphosphatase, encoded by WP_012345465.1.
- 5-amino-1-(5-phospho-D-ribosyl)imidazole + H2O + NAD+ → 4-Amino-2-methyl-5-phosphomethylpyrimidine + 2 Formate + 3 H+ + NADH in the cytosol. 4-amino-2-methyl-5-phosphomethylpyrimidine synthetase, encoded by WP_012347451.1.
- L-Aspartate + H+ → Beta-Alanine + CO2 in the cytosol. Aspartate 1-decarboxylase (EC 4.1.1.15), encoded by WP_012347678.1.
- Beta-Alanine + ATP + (R)-Pantoate → AMP + H+ + (R)-Pantothenate + Diphosphate in the cytosol. Pantothenate synthase (EC 6.3.2.1), encoded by WP_012346208.1.
- ATP + (R)-Pantothenate → D-4'-Phosphopantothenate + ADP + H+ in the cytosol. Pantothenate kinase (EC 2.7.1.33), encoded by WP_012348840.1.
- D-4'-Phosphopantothenate + CTP + L-Cysteine → N-((R)-4-Phosphopantothenoyl)-L-cysteine + CMP + H+ + Diphosphate in the cytosol. Phosphopantothenate-cysteine ligase (EC 6.3.2.5), encoded by WP_012347666.1.
- N-((R)-4-Phosphopantothenoyl)-L-cysteine + H+ → CO2 + Pantetheine 4'-phosphate in the cytosol. Phosphopantothenoylcysteine decarboxylase (EC 4.1.1.36), encoded by WP_012347666.1.
- ATP + H+ + Pantetheine 4'-phosphate → Dephospho-CoA + Diphosphate in the cytosol. Pantetheine-phosphate adenylyltransferase (EC 2.7.7.3), encoded by WP_012348503.1.
- ATP + Dephospho-CoA → ADP + CoA + H+ in the cytosol. Dephospho-CoA kinase (EC 2.7.1.24), encoded by WP_012345584.1.
- L-Aspartate + Ubiquinone-8 → H+ + Iminoaspartate + Ubiquinol-8 in the cytosol. L-aspartate oxidase, encoded by WP_012347044.1.
- L-Aspartate + Fumarate → H+ + Iminoaspartate + Succinate in the cytosol. L-aspartate oxidase (EC 1.5.99), encoded by WP_012347044.1.
- L-Aspartate + O2 → H+ + Hydrogen peroxide + Iminoaspartate in the cytosol. L-aspartate oxidase (EC 1.4.3.16), encoded by WP_012347044.1.
- L-Cysteine + Dethiobiotin → L-Alanine + Biotin + 2 H+ in the cytosol. Biotin synthase (ala-L producing), encoded by WP_050757532.1.
- Dethiobiotin + 2 Sulfur ⇌ Biotin + Hydrogen sulfide in the cytosol. Biotin synthase (EC 2.8.1.6), no gene assigned.
- S-Adenosyl-L-methionine + Dethiobiotin + Sulfur → Biotin + 5'-Deoxyadenosine + H+ + L-Methionine in the cytosol. Biotin synthase (EC 2.8.1.6), encoded by WP_050757532.1.
- GTP + H2O → Cyclic pyranopterin monophosphate + Diphosphate in the cytosol. Cyclic pyranopterin monophosphate synthase (EC 4.1.99.18), encoded by WP_012347316.1 and WP_050757279.1.
- Cyclic pyranopterin monophosphate + Cu2+ + 2 MoaD Protein with thiocarboxylate → 5 H+ + 2 MoaD Protein with carboxylate + Molybdopterin in the cytosol. Molybdopterin synthase, encoded by WP_012347047.1 and WP_012347048.1.
- ATP + H+ + MoaD Protein with carboxylate → MoaD Protein with bound AMP + Diphosphate in the cytosol. Molybdopterin synthase sulfurylase, encoded by WP_012346968.1 or WP_012347127.1.
- IscS with bound sulfur + MoaD Protein with bound AMP + NADH → AMP + IscS sulfur acceptor protein + MoaD Protein with thiocarboxylate + NAD+ in the cytosol. MoaD sulfuration (nadh, assumed), encoded by WP_012346390.1 and WP_012347048.1.
- L-Cysteine + IscS sulfur acceptor protein → L-Alanine + IscS with bound sulfur in the cytosol. ISC Cysteine desulfuration, encoded by WP_012346390.1 or WP_012346442.1.
- [2Fe-1S] desulfurated iron-sulfur cluster + IscS with bound sulfur + IscU scaffold protein → 4 H+ + IscS sulfur acceptor protein + IscU with bound [2Fe-2S] cluster in the cytosol. ISC [2Fe-2S] regeneration, encoded by WP_012346390.1 and WP_012346391.1.
- FADH2 + 2 Fe2+ + 2 IscS with bound sulfur + IscU with bound [2Fe-2S] cluster → FAD + 6 H+ + 2 IscS sulfur acceptor protein + IscU with two bound [2Fe-2S] clusters in the cytosol. ISC [2Fe-2S] Synthesis II, encoded by WP_012346390.1 and WP_012346391.1 and WP_012348414.1.
- FADH2 + 2 H+ + IscU with two bound [2Fe-2S] clusters → FAD + IscU with bound [4Fe-4S] cluster in the cytosol. ISC [4Fe-4S] Reduction, encoded by WP_012346391.1.
- 4 H+ + IscU with bound [4Fe-4S] cluster → [4Fe-4S] iron-sulfur cluster + IscU scaffold protein in the cytosol. ISC [4Fe-4S] Transfer, encoded by WP_012346391.1 and WP_043704866.1.
- [4Fe-4S] iron-sulfur cluster + 2 S-Adenosyl-L-methionine + H+ + NAD+ + Octanoate (protein bound) → [2Fe-2S] iron-sulfur cluster + 2 5'-Deoxyadenosine + 2 Fe2+ + Lipoate (protein bound) + 2 L-Methionine + NADH in the cytosol. Lipoate synthase, encoded by WP_012345438.1.
- [2Fe-2S] iron-sulfur cluster + S-Adenosyl-L-methionine + Dethiobiotin → [2Fe-1S] desulfurated iron-sulfur cluster + Biotin + 5'-Deoxyadenosine + H+ + L-Methionine in the cytosol. Biotin synthase, encoded by WP_050757532.1.
- 4 H+ + IscU with bound [2Fe-2S] cluster → [2Fe-2S] iron-sulfur cluster + IscU scaffold protein in the cytosol. ISC [2Fe-2S] Transfer, encoded by WP_012346391.1 and WP_043704866.1.
- ATP + H+ + Molybdopterin → Adenylated molybdopterin + Diphosphate in the cytosol. Molybdopterin adenylyltransferase (EC 2.7.7.75), encoded by WP_012346252.1.
- Molybdenum cofactor + Adenylated molybdopterin → AMP + Bis-molybdenum cofactor + Cu2+ in the cytosol. Bis-molybdenum cofactor synthase, encoded by WP_012346840.1.
- Bis-molybdenum cofactor + GTP + H+ → Bis-molybdopterin mono-guanine dinucleotide + Diphosphate in the cytosol. Bis-molybdopterin guanine dinucleotide synthase (single GDP), encoded by WP_012347050.1 or WP_012348724.1 or WP_012348735.1.
- Bis-molybdopterin mono-guanine dinucleotide + GTP + H+ → Bis-molybdopterin guanine dinucleotide + Diphosphate in the cytosol. Bis-molybdopterin guanine dinucleotide synthase, encoded by WP_012347050.1 or WP_012348724.1 or WP_012348735.1.
- 2 H+ + Molybdate + Adenylated molybdopterin → AMP + Cu2+ + H2O + Molybdenum cofactor in the cytosol. Molybdenum cofactor synthase, encoded by WP_012346840.1.
- D-Ribulose 5-phosphate → 3,4-dihydroxy-2-butanone 4-phosphate + Formate + H+ in the cytosol. 3,4-Dihydroxy-2-butanone-4-phosphate synthase (EC 4.1.99.12), encoded by WP_012345889.1 or WP_012347954.1.
- 4-(1-D-Ribitylamino)-5-aminouracil + 3,4-dihydroxy-2-butanone 4-phosphate → 6,7-Dimethyl-8-(1-D-ribityl)lumazine + 2 H2O + Phosphate in the cytosol. Riboflavin synthase (EC 2.5.1.78), encoded by WP_012347140.1 or WP_012347955.1.
- 2 6,7-Dimethyl-8-(1-D-ribityl)lumazine → 4-(1-D-Ribitylamino)-5-aminouracil + Riboflavin in the cytosol. Riboflavin synthase (EC 2.5.1.9), encoded by WP_012347955.1.
- ATP + Riboflavin → ADP + FMN + H+ in the cytosol. Riboflavin kinase (EC 2.7.1.26), encoded by WP_012346268.1 or WP_012348751.1.
- ATP + FMN + H+ → FAD + Diphosphate in the cytosol. FMN adenylyltransferase (EC 2.7.7.2), encoded by WP_012346268.1.
- FMN + H+ + NADH → Reduced FMN + NAD+ in the cytosol. FMN reductase (EC 1.5.1.42), encoded by WP_012346276.1.
- H+ + O-Succinylbenzoyl-CoA → 1,4-dihydroxy-2-napthoyl-CoA + H2O in the cytosol. 1,4-dihydroxy-2-napthoyl-CoA synthase, encoded by WP_012346217.1.
- 1,4-dihydroxy-2-napthoyl-CoA + H2O → CoA + 1,4-Dihydroxy-2-naphthoate + H+ in the cytosol. 1,4-dihydroxy-2-napthoyl-CoA thioesterase, encoded by WP_012347959.1.
- D-Erythrose 4-phosphate + H2O + NAD+ ⇌ 4-Phospho-D-erythronate + 2 H+ + NADH in the cytosol. Erythrose 4-phosphate dehydrogenase (EC 1.2.1.72), encoded by WP_012345258.1.
- 4-Phospho-D-erythronate + NAD+ ⇌ H+ + NADH + 2-Oxo-3-hydroxy-4-phosphobutanoate in the cytosol. Erythronate 4-phosphate (4per) dehydrogenase (EC 1.1.1.290), no gene assigned.
- ATP + GDP → AMP + H+ + Guanosine 3',5'-bis(diphosphate) in the cytosol. GDP diphosphokinase (EC 2.7.6.5), encoded by WP_012345766.1 or WP_012346927.1.
- H2O + Guanosine 3',5'-bis(diphosphate) → GDP + Diphosphate in the cytosol. Guanosine-3',5'-bis(diphosphate) 3'-diphosphatase (EC 3.1.7.2), encoded by WP_012345766.1.
- GTP + H2O → 2-Amino-4-hydroxy-6-(erythro-1,2,3-trihydroxypropyl)dihydropteridine triphosphate + Formate + H+ in the cytosol. GTP cyclohydrolase I (EC 3.5.4.16), encoded by WP_012346858.1.
- 2-Amino-4-hydroxy-6-(erythro-1,2,3-trihydroxypropyl)dihydropteridine triphosphate + H2O → Dihydroneopterin monophosphate + H+ + Diphosphate in the cytosol. Dihydroneopterin triphosphate pyrophosphatase (EC 3.6.1.67), encoded by WP_012345581.1 or WP_012345593.1 or WP_012345610.1 or WP_012347800.1 or WP_043705968.1.
- Dihydroneopterin monophosphate + H2O → Dihydroneopterin + Phosphate in the cytosol. Dihydroneopterin monophosphate dephosphorylase (EC 3.6.1.-), encoded by WP_012345593.1 or WP_012345610.1 or WP_012347800.1.
- Dihydroneopterin ⇌ 6-hydroxymethyl dihydropterin + Glycolaldehyde in the cytosol. Dihydroneopterin aldolase reversible (EC 4.1.2.25), encoded by WP_012345969.1 or WP_043705605.1.
- 6-hydroxymethyl dihydropterin + ATP → 6-hydroxymethyl-dihydropterin pyrophosphate + AMP + H+ in the cytosol. 6-hydroxymethyl-dihydropterin pyrophosphokinase (EC 2.7.6.3), encoded by WP_012345713.1.
- GTP + 3 H2O → 2,5-Diamino-6-(ribosylamino)-4-(3H)-pyrimidinone 5'-phosphate + Formate + 2 H+ + Diphosphate in the cytosol. GTP cyclohydrolase II (25drapp) (EC 3.5.4.25), encoded by WP_012345889.1.
- 2,5-Diamino-6-(ribosylamino)-4-(3H)-pyrimidinone 5'-phosphate + H+ + H2O → 5-Amino-6-(5'-phosphoribosylamino)uracil + Ammonium in the cytosol. Diaminohydroxyphosphoribosylaminopryrimidine deaminase (25drapp) (EC 3.5.4.26), encoded by WP_012347953.1.
- 5-Amino-6-(5'-phosphoribosylamino)uracil + H+ + NADPH → 5-Amino-6-(5'-phosphoribitylamino)uracil + NADP+ in the cytosol. 5-amino-6-(5-phosphoribosylamino)uracil reductase (EC 1.1.1.193), encoded by WP_012347953.1.
- 5-Amino-6-(5'-phosphoribitylamino)uracil + H2O → 4-(1-D-Ribitylamino)-5-aminouracil + Phosphate in the cytosol. Pyrimidine phosphatase (EC 3.1.3.-), encoded by WP_012349196.1.
- ATP + GTP → AMP + Guanosine 3'-diphosphate 5'-triphosphate + H+ in the cytosol. GTP diphosphokinase (EC 2.7.6.5), encoded by WP_012346927.1.
- Guanosine 3'-diphosphate 5'-triphosphate + H2O → GTP + Diphosphate in the cytosol. Guanosine 3'-diphosphate 5'-triphosphate 3'-diphosphatase (EC 3.1.7.2), encoded by WP_012345766.1.
- Guanosine 3'-diphosphate 5'-triphosphate + H2O → H+ + Phosphate + Guanosine 3',5'-bis(diphosphate) in the cytosol. Guanosine-5'-triphosphate,3'-diphosphate diphosphatase (EC 3.6.1.40), encoded by WP_012348601.1.
- 4-Amino-5-hydroxymethyl-2-methylpyrimidine + ATP → 4-Amino-2-methyl-5-phosphomethylpyrimidine + ADP + H+ in the cytosol. Hydroxymethylpyrimidine kinase (ATP) (EC 2.7.1.49), encoded by WP_012347230.1 or WP_012347455.1 or WP_012348972.1.
- H+ + Octanoyl-ACP (n-C8:0ACP) → Acyl carrier protein + Octanoate (protein bound) in the cytosol. Lipoyl(octanoyl) transferase, encoded by WP_012345437.1.
- 3-Methyl-2-oxobutanoate + H2O + 5,10-Methylenetetrahydrofolate → 2-Dehydropantoate + 5,6,7,8-Tetrahydrofolate in the cytosol. 3-methyl-2-oxobutanoate hydroxymethyltransferase (EC 2.1.2.11), encoded by WP_012346209.1 or WP_012348294.1.
- 2-Dehydropantoate + H+ + NADPH → NADP+ + (R)-Pantoate in the cytosol. 2-dehydropantoate 2-reductase (EC 1.1.1.169), encoded by WP_012345190.1.
- H2O + NAD+ → AMP + 2 H+ + NMN in the cytosol. NAD diphosphatase (EC 3.6.1.9), encoded by WP_012347526.1.
- ATP + H+ + NMN → NAD+ + Diphosphate in the cytosol. Nicotinamide-nucleotide adenylyltransferase (EC 2.7.7.18), encoded by WP_012347118.1.
- ATP + NAD+ → ADP + H+ + NADP+ in the cytosol. NAD kinase (EC 2.7.1.23), encoded by WP_043704437.1.
- H2O + NAD+ → ADPribose + H+ + Nicotinamide in the cytosol. NAD nucleosidase (EC 3.5.1.-), no gene assigned.
- H2O + Nicotinamide → Nicotinate + Ammonium in the cytosol. Nicotinamidase (EC 3.5.1.19), encoded by WP_012348034.1.
- ATP + Deamino-NAD+ + Ammonium → AMP + H+ + NAD+ + Diphosphate in the cytosol. NAD synthase (nh3) (EC 6.3.1.5), encoded by WP_012347984.1.
- O-Succinylbenzoyl-CoA → CoA + 1,4-Dihydroxy-2-naphthoate in the cytosol. Naphthoate synthase (EC 4.1.3.36), encoded by WP_012346217.1.
- ATP + N Ribosylnicotinamide C11H15N2O5 → ADP + H+ + NMN in the cytosol. Ribosylnicotinamide kinase (EC 2.7.1.22), encoded by WP_012346900.1.

Genes: WP_012345465.1, WP_012345459.1, WP_012345688.1, WP_043705072.1, WP_012347946.1, WP_012348513.1, WP_012347036.1, WP_012348035.1, WP_012347451.1, WP_012347953.1, WP_012347678.1, WP_012347044.1, WP_012346840.1, WP_012347050.1, WP_012348724.1, WP_012348735.1, WP_050757532.1, WP_043705745.1, WP_012347316.1, WP_050757279.1, WP_012346979.1, WP_012345740.1, WP_012347790.1, WP_012345889.1, WP_012347954.1, WP_012346290.1, WP_012346713.1, WP_012349013.1, WP_012346217.1, WP_012347959.1, WP_012345969.1, WP_043705605.1, WP_012347835.1, WP_012348377.1, WP_012345730.1, WP_012345998.1, WP_012345593.1, WP_012345610.1, WP_012347800.1, WP_012345581.1, WP_043705968.1, WP_012345584.1, WP_012345190.1, WP_012347863.1, WP_012348378.1, WP_012345258.1, WP_012348260.1, WP_012347586.1, WP_012346268.1, WP_012346276.1, WP_012348973.1, WP_012345766.1, WP_012346927.1, WP_012346953.1, WP_012345618.1, WP_012345727.1, WP_012346718.1, WP_012347570.1, WP_012348909.1, WP_012346858.1, WP_012348601.1, WP_012346641.1, WP_012348829.1, WP_012345799.1, WP_012347230.1, WP_012347455.1, WP_012348972.1, WP_012345713.1, WP_012346390.1, WP_012346391.1, WP_012348414.1, WP_043704866.1, WP_012346442.1, WP_012345437.1, WP_012345438.1, WP_012347820.1, WP_012347887.1, WP_012347317.1, WP_012347319.1, WP_012347048.1, WP_012346209.1, WP_012348294.1, WP_012346252.1, WP_012347047.1, WP_012346968.1, WP_012347127.1, WP_012347526.1, WP_043704437.1, WP_012347984.1, WP_012347118.1, WP_012348034.1, WP_012346937.1, WP_012348283.1, WP_012348025.1, WP_012345613.1, WP_012347944.1, WP_012349009.1, WP_012346208.1, WP_012347873.1, WP_012347941.1, WP_012349196.1, WP_012348840.1, WP_012345411.1, WP_012347666.1, WP_012345616.1, WP_012349225.1, WP_012348503.1, WP_012347042.1, WP_012348751.1, WP_012347140.1, WP_012347955.1, WP_012346900.1, WP_012348261.1, WP_012346471.1, WP_012347454.1, WP_043705942.1, WP_012347459.1, WP_012347231.1, WP_012347865.1, WP_012345801.1, WP_012347808.1, WP_012345800.1, WP_012348525.1